DTTP biosynthesis in Thalassotalea litorea

Class: Pyrimidine metabolism. Proteins placed by automatic annotation (unreviewed entries).

Member: thymidylate synthase (EC 2.1.1.45). Genes: thyA (FE810_14580, A0A5R9IJG9)
  dUMP + (6R)-5,10-methylene-5,6,7,8-tetrahydrofolate = 7,8-dihydrofolate + dTMP [RHEA:12104]
